Propanoyl-CoA degradation in Cepphus grylle

Class: Metabolic intermediate metabolism. Proteins placed by automatic annotation (unreviewed entries).

Sub-pathway: succinyl-CoA from propanoyl-CoA
Step 1 of 3: propionyl-CoA carboxylase (EC 6.4.1.3). Genes: Pcca (CEPGRY_R04111, A0A7L3RJQ5)
  propanoyl-CoA + hydrogencarbonate + ATP = (S)-methylmalonyl-CoA + ADP + phosphate + H(+) [RHEA:23720]
  butanoyl-CoA + hydrogencarbonate + ATP = (2S)-ethylmalonyl-CoA + ADP + phosphate + H(+) [RHEA:59520]
